Lipids in Lacinutrix himadriensis E4 9a
Subsystem of EMBL GEMs Lacinutrix himadriensis E4 9a, a genome-scale metabolic model of Lacinutrix himadriensis E4 9a. It holds 7 reactions and 7 genes.
The model file names no subsystems; reactions are grouped by the subsystem or pathway that their identifiers have in BiGG, VMH, KEGG or MetaCyc, so a group may be only a fragment of its pathway.

reaction | equation | compartment | EC | gene rule | PMID
ACACT5r_1: Acetyl CoA C acyltransferase  decanoyl CoA | Acetyl-CoA + Decanoyl CoA <-> 3-Oxododecanoyl-CoA + CoA | cytosol | 2.3.1.16 | WP_055442374.1 | -
ACACT6r_1: Acetyl CoA C acyltransferase  dodecanoyl CoA | Acetyl-CoA + Dodecanoyl CoA n C120CoA <-> 3-Oxotetradecanoyl-CoA + CoA | cytosol | - | WP_055442374.1 | -
ACOAD20: Acyl CoA dehydrogenase  2 methylbutnoyl CoA | O2 + 2 2-Methylbutanoyl-CoA -> 2 H2O + 2 Trans-2-Methylbut-2-enoyl-CoA | cytosol | 1.3.99.2 | WP_055442375.1 or WP_055443100.1 | -
ACOAD4_1: Acyl CoA dehydrogenase  decanoyl CoA | NAD+ + Decanoyl CoA <-> Trans-Dec-2-enoyl-CoA + H+ + NADH | cytosol | 1.1.1, 1.3.99.3 | WP_055443010.1 | -
ACOAD5_1: Acyl CoA dehydrogenase  dodecanoyl CoA | NAD+ + Dodecanoyl CoA n C120CoA <-> H+ + NADH + Trans Dodec 2 enoyl CoA | cytosol | - | WP_055443010.1 | -
HACOADr: 3 hydroxyacyl CoA dehydrogenase | NAD+ + 3-Hydroxy-2-methylpropanoate -> H+ + NADH + S Methylmalonate semialdehyde | cytosol | - | WP_055442373.1 | -
KAS2: B-ketoacyl synthetase (n-C14:0) | Acetyl-CoA + 17 H+ + 6 Malonyl-CoA + 12 NADPH -> 6 CO2 + 7 CoA + 5 H2O + 12 NADP+ + Tetradecanoate (n-C14:0) | cytosol | 2.3.1.41 | WP_055442914.1 and WP_055444210.1 | -